Pyridoxal 5'-phosphate biosynthesis in Synchytrium endobioticum

Class: Cofactor biosynthesis. Proteins placed by automatic annotation (unreviewed entries).

Member: pyridoxal 5'-phosphate synthase (glutamine hydrolyzing) (EC 4.3.3.6). Genes: SeMB42_g03460 (A0A507D827)
  aldehydo-D-ribose 5-phosphate + D-glyceraldehyde 3-phosphate + L-glutamine = pyridoxal 5'-phosphate + L-glutamate + phosphate + 3 H2O + H(+) [RHEA:31507]
